Organism: Anaerocolumna chitinilytica. Proteins placed by automatic annotation (unreviewed entries).

Sub-pathway: D-glyceraldehyde 3-phosphate and glycerone phosphate from D-tagatose 6-phosphate
Step 1 of 2: tagatose-6-phosphate kinase (EC 2.7.1.144). Genes: fruB (bsdcttw_08530, A0A7I8DHK6), fruK (bsdcttw_43250, A0A7M3S9L7)
  D-tagatofuranose 6-phosphate + ATP = D-tagatofuranose 1,6-bisphosphate + ADP + H(+) [RHEA:12420]

Pathway: D-tagatose 6-phosphate degradation (carbohydrate metabolism) in Anaerocolumna chitinilytica.
